Secondary metabolism > terpenoids > carotenoid biosynthesis > carotenes > phytoene desaturase (PDS)
Helianthus annuus, MapMan bin assignment (PLAZA 5.0)

Identifier: 9.1.6.1.2
Parent bin: Secondary metabolism > terpenoids > carotenoid biosynthesis > carotenes

Genes assigned to this bin (2):
- HanXRQChr11g0332761
- HanXRQChr15g0497361
